One subsystem of EMBL GEMs Corynebacterium uterequi DSM 45634, a genome-scale metabolic model of Corynebacterium uterequi DSM 45634: 15 reactions and 26 genes.
The model file names no subsystems; reactions are grouped by the subsystem or pathway that their identifiers have in BiGG, VMH, KEGG or MetaCyc, so a group may be only a fragment of its pathway.

1. L-Lactate dehydrogenase (ubiquinone), EC 1.1.2.3
   L-Lactate + Ubiquinone-8 => Pyruvate + Ubiquinol-8  (cytosol)
   Genes: WP_052843951.1 or (WP_047259362.1 and WP_047259363.1 and WP_047259364.1)

2. Pyruvate oxidase
   H2O + Pyruvate + Ubiquinone-8 => Acetate + CO2 + Ubiquinol-8  (cytosol)
   Genes: WP_047260159.1

3. NADH dehydrogenase (ubiquinone-8 )
   H+ + NADH + Ubiquinone-8 => NAD+ + Ubiquinol-8  (cytosol)
   Genes: WP_047259540.1

4. NADPH Quinone Reductase (Ubiquinone-8)
   H+ + NADPH + Ubiquinone-8 => NADP+ + Ubiquinol-8  (cytosol)
   Genes: WP_047259613.1

5. NAD transhydrogenase, EC 1.6.1.3
   NAD+ + NADPH => NADH + NADP+  (cytosol)
   Genes: WP_047259153.1 and WP_047259154.1

6. Nitrate reductase (Ubiquinol-8)
   2 H+ [cytosol] + Nitrate [cytosol] + Ubiquinol-8 [cytosol] => H2O [cytosol] + Nitrite [cytosol] + Ubiquinone-8 [cytosol] + 2 H+ [extracellular space]
   Genes: WP_047259373.1 and WP_047259374.1 and WP_047259375.1 and WP_047259376.1

7. Nitrite Reductase (NADH), EC 1.7.1.4
   5 H+ + 3 NADH + Nitrite => 2 H2O + 3 NAD+ + Ammonium  (cytosol)
   Genes: WP_047258964.1 and WP_047258965.1 and WP_082121352.1

8. QRr
   H+ + NADPH + Ubiquinone => NADP+ + Ubiquinol  (cytosol)
   Genes: WP_047258777.1

9. NAD(P) transhydrogenase, EC 1.6.1.1
   NADH [cytosol] + NADP+ [cytosol] + 2 H+ [extracellular space] => 2 H+ [cytosol] + NAD+ [cytosol] + NADPH [cytosol]
   Genes: WP_047259153.1 and WP_047259154.1

10. NAD(P) transhydrogenase (periplasm), EC 1.6.1.1
   NADH [cytosol] + NADP+ [cytosol] + 2 H+ [periplasm] => 2 H+ [cytosol] + NAD+ [cytosol] + NADPH [cytosol]
   Genes: WP_047259153.1 and WP_047259154.1

11. Thioredoxin reductase (NADPH), EC 1.8.1.9
   H+ + NADPH + Oxidized thioredoxin => NADP+ + Reduced thioredoxin  (cytosol)
   Genes: WP_047260390.1 or WP_047260440.1

12. CYO1a
   2 H+ [cytosol] + 2 Ferricytochrome c [cytosol] + Ubiquinol [cytosol] => 2 H+ [extracellular space] + 2 Ferrocytochrome c C42H53FeN8O6S2 [cytosol] + Ubiquinone [cytosol]
   Genes: WP_047259898.1 and WP_047259899.1 and WP_047259900.1

13. CYO1b
   0.5 O2 + 2 Ferrocytochrome c C42H53FeN8O6S2 => H2O + 2 Ferricytochrome c  (cytosol)
   Genes: WP_047259614.1 and WP_047259903.1 and WP_047260096.1 and WP_082121311.1

14. L-Lactate dehydrogenase (menaquinone), EC 1.1.2.3
   L-Lactate + Menaquinone 8 => Menaquinol 8 + Pyruvate  (cytosol)
   Genes: WP_052843951.1 or (WP_047259362.1 and WP_047259363.1 and WP_047259364.1)

15. Nitrate reductase (Menaquinol-8)
   2 H+ [cytosol] + Menaquinol 8 [cytosol] + Nitrate [cytosol] => H2O [cytosol] + Menaquinone 8 [cytosol] + Nitrite [cytosol] + 2 H+ [extracellular space]
   Genes: WP_047259373.1 and WP_047259374.1 and WP_047259375.1 and WP_047259376.1

Subsystem: Oxidative Phosphorylation